A KEGG organism pathway
Organism: Dyadobacter pollutisoli (Prokaryotes > Bacteria > Bacteroidota > Dyadobacter)
Derived from the reference map by orthology, which does not show that the pathway is active here.

Reactions:
1-Hydroxymethylnaphthalene => 1-Naphthaldehyde. 1-Hydroxymethylnaphthalene + NAD+ <=> 1-Naphthaldehyde + NADH + H+ (R06917, EC 1.1.1.1). Catalysed by alcohol dehydrogenase, propanol-preferring: ON006_04965, adhP (ON006_05060), adhP (ON006_05765).
(2-Naphthyl)methanol => 2-Naphthaldehyde. (2-Naphthyl)methanol + NAD+ <=> 2-Naphthaldehyde + NADH + H+ (R06927, EC 1.1.1.1). Catalysed by alcohol dehydrogenase, propanol-preferring: ON006_04965, adhP.

This pathway is Naphthalene degradation - Dyadobacter pollutisoli.
KEGG pathway dpf00626
Class: Metabolism > Xenobiotics biodegradation and metabolism
